Hypericibacter-adhaerens (paromita98/RECONSTRUCTION-OF-GENOME-SCALE-METABOLIC-MODEL): flavonoid biosynthesis (in equisetum)
Organism: Hypericibacter adhaerens
26 reactions and 1 gene.

1. Malonyl-CoA:4-Coumaroyl-CoA malonyltransferase(cyclizing), EC 2.3.1.74, 2.3.1.120
   3 H+ + 3 Malonyl-CoA + 4-Coumaroyl-CoA → 3 CO2 + 4 CoA + Isosalipurpol  (cytosol)
   Genes: NZ_CP042582_1_2409595_2408567
   KEGG R01613; MetaNetX MNXR107087

2. flavanone lyase (decyclizing), EC 5.5.1.6
   Isosalipurpol → Naringenin  (cytosol)
   KEGG R02446; MetaNetX MNXR107511

3. flavonoid,NADPH:oxygen oxidoreductase (3'-hydroxylating), EC 1.14.14.82, 1.14.13.21
   H+ + O2 + NADPH + Naringenin → H2O + NADP + Eriodictyol  (cytosol)
   KEGG R02442; MetaNetX MNXR107508

4. flavanone,2-oxoglutarate:oxygen oxidoreductase (3-hydroxylating), EC 1.14.11.9
   O2 + 2-Oxoglutarate + Eriodictyol → CO2 + Succinate + Taxifolin  (cytosol)
   KEGG R03640; MetaNetX MNXR108319

5. Taxofolin isomerase, EC 5.5.1.6
   Taxifolin ⇌ Alphitonin-c0  (cytosol)

6. flavanone,2-oxoglutarate:oxygen oxidoreductase (3-hydroxylating), EC 1.14.11.9
   O2 + 2-Oxoglutarate + Naringenin → CO2 + Succinate + Aromadendrin  (cytosol)
   KEGG R02444; MetaNetX MNXR107509

7. flavonoid,NADPH:oxygen oxidoreductase (3'-hydroxylating), EC 1.14.14.82, 1.14.13.21
   H+ + O2 + NADPH + Aromadendrin → H2O + NADP + Taxifolin  (cytosol)
   KEGG R03124; MetaNetX MNXR107964

8. Flavanone lyase (decyclizing), EC 5.5.1.6
   2'-Hydroxychalcone → Flavanone  (cytosol)
   KEGG R02898; MetaNetX MNXR107811

9. flavanone,2-oxoglutarate:oxygen oxidoreductase (3-hydroxylating), EC 1.14.11.9
   O2 + 2-Oxoglutarate + Flavanone → CO2 + Succinate + Dihydroflavonol  (cytosol)

10. flavanone,2-oxoglutarate:oxygen oxidoreductase (3-hydroxylating), EC 1.14.11.9
   O2 + 2-Oxoglutarate + Dihydrotricetin → CO2 + Succinate + Ampelopsin  (cytosol)
   MetaNetX MNXR109287

11. flavonoid,NADPH:oxygen oxidoreductase (3'-hydroxylating), EC 1.14.14.82, 1.14.13.21
   H+ + O2 + NADPH + Apigenin → H2O + NADP + Luteolin  (cytosol)
   KEGG R06537; MetaNetX MNXR110330

12. flavonoid,NADPH:oxygen oxidoreductase (3'-hydroxylating), EC 1.14.14.82, 1.14.13.21
   O2 + NADPH + Luteolin → H2O + NADP + Quercetin  (cytosol)

13. malonyl-CoA:4-coumaroyl-CoA malonyltransferase (cyclizing, reducing), EC 2.3.1.74, 2.3.1.120
   4 H+ + NADPH + 3 Malonyl-CoA + 4-Coumaroyl-CoA → H2O + 3 CO2 + NADP + 4 CoA + Isoliquiritigenin  (cytosol)
   Genes: NZ_CP042582_1_2409595_2408567
   KEGG R06568; MetaNetX MNXR110355

14. flavanone lyase (decyclizing), EC 5.5.1.6
   Isoliquiritigenin → Liquiritigenin  (cytosol)
   KEGG R06556; MetaNetX MNXR110347

15. flavanone,2-oxoglutarate:oxygen oxidoreductase (3-hydroxylating), EC 1.14.11.9
   O2 + 2-Oxoglutarate + Liquiritigenin → CO2 + Succinate + Garbanzol  (cytosol)
   KEGG R07996; MetaNetX MNXR111579

16. flavonoid,NADPH:oxygen oxidoreductase (3'-hydroxylating), EC 1.14.14.82, 1.14.13.21
   H+ + O2 + NADPH + Garbanzol → H2O + NADP + Fustin  (cytosol)
   KEGG R08032; MetaNetX MNXR111614

17. flavonoid,NADPH:oxygen oxidoreductase (3'-hydroxylating), EC 1.14.14.82, 1.14.13.21
   H+ + O2 + NADPH + Liquiritigenin → H2O + NADP + Butin  (cytosol)
   KEGG R08002; MetaNetX MNXR111585

18. flavanone,2-oxoglutarate:oxygen oxidoreductase (3-hydroxylating), EC 1.14.11.9
   O2 + 2-Oxoglutarate + Butin → CO2 + Succinate + Fustin  (cytosol)
   KEGG R07997; MetaNetX MNXR111580

19. malonyl-CoA:cinnamoyl-CoA malonyltransferase (cyclizing), EC 2.3.1.74, 2.3.1.120
   3 H+ + 3 Malonyl-CoA + Cinnamoyl-CoA → 3 CO2 + 4 CoA + Pinocembrin chalcone  (cytosol)
   Genes: NZ_CP042582_1_2409595_2408567
   KEGG R07987; MetaNetX MNXR111570

20. flavanone lyase (decyclizing), EC 5.5.1.6
   Pinocembrin chalcone → Pinocembrin  (cytosol)
   KEGG R07990; MetaNetX MNXR111573

21. flavanone,2-oxoglutarate:oxygen oxidoreductase (3-hydroxylating), EC 1.14.11.9
   O2 + 2-Oxoglutarate + Pinocembrin → CO2 + Succinate + Pinobanksin  (cytosol)
   KEGG R07993; MetaNetX MNXR111576

22. malonyl-CoA:caffeoyl-CoA malonyltransferase (cyclizing), EC 2.3.1.74, 2.3.1.120
   3 H+ + 3 Malonyl-CoA + Caffeoyl-CoA → 3 CO2 + 4 CoA + Eriodictyol chalcone  (cytosol)
   Genes: NZ_CP042582_1_2409595_2408567
   KEGG R07988; MetaNetX MNXR111571

23. malonyl-CoA:feruloyl-CoA malonyltransferase (cyclizing), EC 2.3.1.74, 2.3.1.120
   3 H+ + 3 Malonyl-CoA + Feruloyl-CoA → 3 CO2 + 4 CoA + Homoeriodictyol chalcone  (cytosol)
   Genes: NZ_CP042582_1_2409595_2408567
   KEGG R07989; MetaNetX MNXR111572

24. flavanone lyase (decyclizing), EC 5.5.1.6
   Butein → Butin  (cytosol)
   KEGG R07995; MetaNetX MNXR111578

25. Flavanone lyase (decyclizing), EC 5.5.1.6
   2'-Hydroxychalcone → (2S)-Flavanone  (cytosol)

26. flavanone,2-oxoglutarate:oxygen oxidoreductase (3-hydroxylating), EC 1.14.11.9
   O2 + 2-Oxoglutarate + (2S)-Flavanone → CO2 + Succinate + Dihydroflavonol  (cytosol)